S-adenosyl-L-methionine biosynthesis in Aspergillus ruber CBS 135680

Class: Amino-acid biosynthesis. Proteins placed by automatic annotation (unreviewed entries).

Sub-pathway: S-adenosyl-L-methionine from L-methionine
Step 1 of 1: methionine adenosyltransferase (EC 2.5.1.6). Genes: EURHEDRAFT_455611 (A0A017SG79)
  L-methionine + ATP + H2O = S-adenosyl-L-methionine + phosphate + diphosphate [RHEA:21080]

Not placed at a step:
Other members. Genes: EURHEDRAFT_411810 (A0A017SEU1)
